Clusters of the STRING functional association network
Organism: Clostridioides difficile 630

Mixed, incl. LytTr DNA-binding domain, and Sensor histidine kinase NatK, C-terminal domain: sigH, CAJ66979.1, CAJ67408.1, CAJ67442.1, CAJ67443.1, CAJ67446.1, CAJ67447.1, CAJ67450.1, YvrJ, CAJ67452.1, CCA62805.1, CAJ67453.1, CAJ67488.1, cdu2, cdu1, tcdR, tcdB, tcdE, CCA62809.1, tcdA, tcdC, CAJ67610.1, ccpA, rgbR, codY, CD630_14380, CAJ68304.1, CAJ68305.1, CD630_17430, CAJ68611.1, CAJ68612.1, SinR, CAJ69100.1, CAJ69101.1, CAJ69491.1, CAJ69492.1, cdtR, agrB, CAJ69726.1, CAJ69727.1, rgaR
Mixed, incl. LytTr DNA-binding domain, and Sensor histidine kinase NatK, C-terminal domain: sigH, CAJ66979.1, CAJ67408.1, CAJ67442.1, CAJ67443.1, CAJ67488.1, cdu2, cdu1, tcdR, tcdB, tcdE, CCA62809.1, tcdA, tcdC, CAJ67610.1, ccpA, rgbR, codY, CD630_14380, CAJ68304.1, CAJ68305.1, CD630_17430, CAJ68611.1, CAJ68612.1, SinR, CAJ69100.1, CAJ69101.1, CAJ69491.1, CAJ69492.1, cdtR, agrB, CAJ69726.1, CAJ69727.1, rgaR
Mixed, incl. Cell death, and Peptidase C80 family: sigH, CAJ67488.1, cdu2, cdu1, tcdR, tcdB, tcdE, CCA62809.1, tcdA, tcdC, CAJ67610.1, ccpA, codY, CD630_14380, CAJ68304.1, CAJ68305.1, SinR, CAJ69100.1, CAJ69101.1
Mixed, incl. Peptidase C80 family, and Periplasmic binding protein-like domain: sigH, CAJ67488.1, cdu2, cdu1, tcdR, tcdB, tcdE, CCA62809.1, tcdA, tcdC, CAJ67610.1, ccpA, codY
Mixed, incl. Peptidase C80 family, and Transcription regulator LuxR, C-terminal: sigH, tcdR, tcdB, tcdE, tcdC, ccpA, codY
LytTr DNA-binding domain, and Sensor histidine kinase NatK, C-terminal domain: CAJ66979.1, CAJ67408.1, CAJ67442.1, CAJ67443.1, rgbR, CD630_17430, CAJ68611.1, CAJ69491.1, CAJ69492.1, cdtR, agrB, CAJ69726.1, CAJ69727.1, rgaR
LytTr DNA-binding domain, and Histidine kinase: CAJ67443.1, rgbR, CD630_17430, CAJ68611.1, CAJ69726.1, CAJ69727.1
Sensor histidine kinase NatK, C-terminal domain, and Quorum sensing: CAJ67408.1, CAJ67442.1, cdtR, agrB, rgaR
Mixed, incl. LytTr DNA-binding domain: CAJ67450.1, YvrJ, CAJ67452.1, CCA62805.1, CAJ67453.1
Peptidase M16, C-terminal, and FAD dependent oxidoreductase: fdxA, CAJ68178.1, CAJ69151.1, CAJ69546.2, CAJ69547.1
Mixed, incl. Bacterial transcription activator, effector binding, and DNA binding HTH domain, AraC-type: CAJ66845.1, rpoB, rpoC, rpoA, CAJ67364.1, CAJ67365.1, CAJ67417.1, CAJ67448.1, CAJ67468.1, CAJ67526.1, CAJ67857.1, CAJ67977.1, CAJ68287.1, sigA1, CAJ68353.1, sigA2, CAJ68381.1, CAJ68509.1, CAJ68592.1, CAJ68647.1, CAJ68657.1, CAJ68756.1, CAJ68759.1, CAJ68875.1, CAJ68903.1, CAJ68925.1, CAJ68981.1, CAJ69304.1, CAJ69305.1, CAJ69306.1, CAJ69307.1, CAJ69417.1, CAJ69453.1, rpoZ, CAJ69551.1, CAJ69773.1, CAJ69877.1, treR, CAJ70024.1, CAJ70035.1, CAJ70036.1, CAJ70091.1, CAJ70111.1, CAJ70251.1, CAJ70490.1, CAJ70522.1
Mixed, incl. Bacterial transcription activator, effector binding, and RNA polymerase: CAJ66845.1, rpoB, rpoC, rpoA, CAJ67417.1, CAJ67448.1, CAJ67526.1, CAJ67857.1, CAJ67977.1, CAJ68287.1, sigA1, sigA2, CAJ68381.1, CAJ68509.1, CAJ68647.1, CAJ68657.1, CAJ68756.1, CAJ68759.1, CAJ68875.1, CAJ68903.1, CAJ68925.1, CAJ69453.1, rpoZ, CAJ69551.1, CAJ69773.1, treR, CAJ70024.1, CAJ70091.1, CAJ70111.1, CAJ70251.1, CAJ70490.1, CAJ70522.1
MerR-type HTH domain, and RNA polymerase: rpoB, rpoC, rpoA, CAJ67448.1, CAJ67526.1, CAJ67857.1, CAJ68287.1, sigA1, sigA2, CAJ68381.1, CAJ68657.1, CAJ68925.1, CAJ69453.1, rpoZ, CAJ70490.1, CAJ70522.1
RNA polymerase, and Sigma-70 factor, region 1.2: rpoB, rpoC, rpoA, CAJ67448.1, CAJ67526.1, CAJ68287.1, sigA1, sigA2, rpoZ, CAJ70490.1
RNA polymerase: rpoB, rpoC, rpoA, sigA1, rpoZ
Helix_turn_helix, arabinose operon control protein, and UbiC transcription regulator-associated: CAJ66845.1, CAJ67417.1, CAJ67977.1, CAJ68509.1, CAJ68756.1, CAJ68875.1, CAJ68903.1, CAJ69551.1, CAJ69773.1, treR, CAJ70024.1, CAJ70091.1, CAJ70111.1, CAJ70251.1
AraC-type arabinose-binding/dimerisation domain, and Sensory domain found in PocR: CAJ66845.1, CAJ68875.1, CAJ68903.1, CAJ69551.1, CAJ70091.1, CAJ70111.1
UbiC transcription regulator-associated, and Mannose-6-phosphate isomerase: CAJ67417.1, CAJ68509.1, CAJ68756.1, CAJ69773.1, treR
WYL domain, and Protein of unknown function DUF6597: CAJ68353.1, CAJ68592.1, CAJ68981.1, CAJ69417.1, CAJ69877.1, CAJ70035.1, CAJ70036.1
ATPase-coupled ion transmembrane transporter activity: atpD, atpB, atpA, atpF, atpC, atpE, atpK, atpI
Mixed, incl. Sequence-specific DNA binding, and Alpha/beta hydrolase fold-1: CAJ66978.1, CAJ67098.1, CAJ67099.1, CAJ67282.1, CAJ67410.1, CD630_06040, CAJ67462.1, CAJ67463.1, CAJ68148.1, CAJ68149.1, CAJ68447.1, CD630_17600, CAJ68631.1, CAJ68632.1, CD630_19450, CAJ68821.1, CAJ68822.2, CAJ68823.1, CAJ68824.1, CCA62838.1, CAJ68825.1, CAJ68876.1, CAJ68877.1, CAJ69065.1, CAJ69092.1, CAJ69093.1, CAJ69414.2, CAJ69887.1, CAJ70015.1, CAJ70016.1, CAJ70093.1, CAJ70094.1, cme, CAJ70220.1, CAJ70221.1, CAJ70259.1, YjfC
Mixed, incl. Alpha/beta hydrolase fold-1, and HTH domain AraC-type, conserved site: CAJ66978.1, CAJ67098.1, CAJ67099.1, CAJ67282.1, CAJ67410.1, CD630_06040, CAJ67462.1, CAJ67463.1, CAJ68148.1, CAJ68149.1, CAJ68447.1, CD630_17600, CAJ68631.1, CAJ68632.1, CAJ68876.1, CAJ68877.1, CAJ69065.1, CAJ69092.1, CAJ69093.1, CAJ69414.2, CAJ69887.1, CAJ70015.1, CAJ70016.1, YjfC
Mixed, incl. 4Fe-4S binding domain, and Bacterial regulatory proteins, tetR family: CAJ66978.1, CAJ67410.1, CD630_06040, CAJ68148.1, CAJ68149.1, CD630_17600, CAJ68631.1, CAJ68632.1, CAJ68876.1, CAJ68877.1, CAJ69414.2, CAJ69887.1, CAJ70015.1, CAJ70016.1
Mixed, incl. Protein of unknown function DUF3795, and AraC-like ligand binding domain: CD630_06040, CAJ68148.1, CAJ68149.1, CAJ69887.1, CAJ70015.1, CAJ70016.1
Mixed, incl. Alpha/beta hydrolase fold-1, and Transcription regulator HTH, AraC- type: CAJ67098.1, CAJ67099.1, CAJ67282.1, CAJ67462.1, CAJ67463.1, CAJ68447.1, CAJ69065.1, CAJ69092.1, CAJ69093.1, YjfC
Mixed, incl. Alpha/beta hydrolase family, and Winged helix DNA-binding domain: CAJ67282.1, CAJ67462.1, CAJ67463.1, CAJ68447.1, YjfC
Mostly uncharacterized, incl. Beta-lactamase, and Glyoxalase-like domain: CD630_19450, CAJ68821.1, CAJ68822.2, CAJ68823.1, CAJ68824.1, CCA62838.1, CAJ68825.1, CAJ70093.1, CAJ70094.1, cme, CAJ70220.1, CAJ70221.1, CAJ70259.1
Mixed, incl. Glyoxalase-like domain, and Protein of unknown function DUF6597: CD630_19450, CAJ68821.1, CAJ68822.2, CAJ68823.1, CAJ68824.1, CAJ70259.1
Mixed, incl. Beta-lactamase, and Mor transcription activator: CAJ70093.1, CAJ70094.1, cme, CAJ70220.1, CAJ70221.1
Mostly uncharacterized, incl. ABC-2 transporter-like, and NADPH dehydrogenase (quinone) activity: CAJ67102.1, CAJ67114.1, CCA62790.1, CAJ67115.2, CAJ67116.1, CAJ67117.1, CAJ67118.1, CD630_05071, CAJ67340.2, CAJ67521.1, CAJ68352.1, CAJ68433.1, CAJ68521.1, CAJ68656.1, CAJ68927.1, CAJ69355.1, CAJ69358.1, CAJ69359.1, CAJ70104.1, CAJ70105.1, CAJ70106.2, CAJ70107.2, CAJ70108.1, CAJ70261.1, CAJ70262.1, CAJ70263.1
Mostly uncharacterized, incl. Domain of unknown function DUF362, and Domain of unknown function DUF4162: CAJ67102.1, CAJ67114.1, CCA62790.1, CAJ67115.2, CAJ67116.1, CAJ67117.1, CAJ67118.1, CD630_05071, CAJ67340.2, CAJ67521.1, CAJ68352.1, CAJ68521.1, CAJ68656.1, CAJ68927.1
Mixed, incl. Domain of unknown function DUF4162, and Cardiolipin synthase N-terminal: CAJ67114.1, CCA62790.1, CAJ67115.2, CAJ67116.1, CAJ67521.1, CAJ68352.1
Uncharacterized: CAJ67102.1, CD630_05071, CAJ67340.2, CAJ68521.1, CAJ68656.1
Mixed, incl. ABC-2 transporter-like, and NADPH dehydrogenase (quinone) activity: CAJ68433.1, CAJ69355.1, CAJ69358.1, CAJ69359.1, CAJ70104.1, CAJ70105.1, CAJ70106.2, CAJ70107.2, CAJ70108.1, CAJ70261.1, CAJ70262.1, CAJ70263.1
Mixed, incl. ABC-2 transporter-like, and Alpha/beta hydrolase family: CAJ68433.1, CAJ69358.1, CAJ69359.1, CAJ70261.1, CAJ70262.1, CAJ70263.1
NADPH dehydrogenase (quinone) activity, and Winged helix DNA-binding domain: CAJ70104.1, CAJ70105.1, CAJ70106.2, CAJ70107.2, CAJ70108.1
Mostly uncharacterized, incl. Efflux transmembrane transporter activity, and Bacterial regulatory proteins, tetR family: CAJ67264.1, CAJ67411.1, oppF, YyaL, CAJ68440.1, CCA62835.1, CAJ68620.1, CAJ68621.1, CAJ68622.1, CAJ68623.1, CAJ68624.1, def1, CAJ68626.1, CAJ68627.1, CAJ68715.2, CAJ69105.1, CD630_22210, CAJ69107.1, CCA62863.1, CCA62864.1, CAJ69393.1, CAJ69394.2, CAJ69397.1, YjgF, CAJ70037.1, CAJ70061.1, CAJ70098.1, CAJ70525.1
Mostly uncharacterized, incl. Efflux transmembrane transporter activity, and Bacterial regulatory proteins, tetR family: CAJ67264.1, CAJ67411.1, oppF, YyaL, CAJ68440.1, CCA62835.1, CAJ68620.1, CAJ68621.1, CAJ68622.1, CAJ68623.1, CAJ68624.1, def1, CAJ68626.1, CAJ68627.1, CAJ68715.2, CAJ69105.1, CD630_22210, CAJ69107.1, CCA62863.1, CCA62864.1, CAJ70037.1, CAJ70098.1, CAJ70525.1
Mostly uncharacterized, incl. MgsA AAA+ ATPase C terminal, and Thiazole synthase activity: CAJ67264.1, oppF, YyaL, CAJ68440.1, CAJ68715.2, CAJ69105.1, CD630_22210, CAJ69107.1, CCA62863.1, CCA62864.1, CAJ70037.1, CAJ70525.1
Mixed, incl. MgsA AAA+ ATPase C terminal, and Thiazole synthase activity: oppF, CAJ69105.1, CAJ69107.1, CAJ70037.1, CAJ70525.1
